Protein glycosylation in Alteraurantiacibacter aestuarii

Class: Protein modification. Proteins placed by automatic annotation (unreviewed entries).

Other members. Genes: GRI32_03710 (A0A844ZH75)
